Organism: Lacimicrobium alkaliphilum. Proteins placed by automatic annotation (unreviewed entries).

Sub-pathway: UDP-alpha-D-glucuronate from UDP-alpha-D-glucose
Step 1 of 1: UDP-glucose 6-dehydrogenase (EC 1.1.1.22). Genes: AT746_13295 (A0A0U2Z9N5)
  UDP-alpha-D-glucose + 2 NAD(+) + H2O = UDP-alpha-D-glucuronate + 2 NADH + 3 H(+) [RHEA:23596]

Pathway: UDP-alpha-D-glucuronate biosynthesis (nucleotide-sugar biosynthesis) in Lacimicrobium alkaliphilum.
